# Cell wall organisation > hemicellulose > xyloglucan > modification and degradation > 1,2-alpha-fucosidase

Organism: Beta vulgaris subsp. vulgaris
Source: MapMan bin assignment (MapMan store resource 534)

Genes assigned to this bin (2):
- bv9_223630_mqzi
- bv9_223620_ptuy

Identifier: 21.2.1.2.3
Parent bin: Cell wall organisation > hemicellulose > xyloglucan > modification and degradation
